A KEGG organism pathway
Organism: Corynebacterium humireducens (Prokaryotes > Bacteria > Actinomycetota > Corynebacterium)
The steps and any description are KEGG's general ones. This genome's genes are matched to them by orthology.

[Reactions]
* Chloroacetaldehyde => Chloroacetic acid. Chloroacetaldehyde + NAD+ + H2O <=> Chloroacetic acid + NADH + H+ (R05286, EC 1.2.1.3). Catalysed by aldehyde dehydrogenase (NAD+): B842_10140.
* trans-3-Chloro-2-propene-1-ol => trans-3-Chloroallyl aldehyde. trans-3-Chloro-2-propene-1-ol + NAD+ <=> trans-3-Chloroallyl aldehyde + NADH + H+ (R05233, EC 1.1.1.1). Catalysed by alcohol dehydrogenase, propanol-preferring: B842_11620.
* trans-3-Chloroallyl aldehyde => trans-3-Chloroacrylic acid. trans-3-Chloroallyl aldehyde + H2O <=> trans-3-Chloroacrylic acid + 2 H+ (R05237, EC 1.2.1.3). Catalysed by aldehyde dehydrogenase (NAD+): B842_10140.
* cis-3-Chloro-2-propene-1-ol => cis-3-Chloroallyl aldehyde. cis-3-Chloro-2-propene-1-ol + NAD+ <=> cis-3-Chloroallyl aldehyde + NADH + H+ (R05234, EC 1.1.1.1). Catalysed by alcohol dehydrogenase, propanol-preferring: B842_11620.
* cis-3-Chloroallyl aldehyde => cis-3-Chloroacrylic acid. cis-3-Chloroallyl aldehyde + H2O <=> cis-3-Chloroacrylic acid + 2 H+ (R05238, EC 1.2.1.3). Catalysed by aldehyde dehydrogenase (NAD+): B842_10140.

The pathway described above: Chloroalkane and chloroalkene degradation - Corynebacterium humireducens
KEGG pathway chm00625
Class: Metabolism > Xenobiotics biodegradation and metabolism
